Organism: Aspergillus chevalieri. Proteins placed by automatic annotation (unreviewed entries).

Other members. Genes: ISU1 (ACHE_20574A, A0A7R7ZL81)

Pathway: iron-sulfur cluster biosynthesis (cofactor biosynthesis) in Aspergillus chevalieri.
